# Multi-process regulation > circadian clock > morning element regulation

Organism: Arabidopsis thaliana
Source: MapMan bin assignment (Mercator4 X4, Ensembl Plants 39)

Multi-process regulation > circadian clock > morning element regulation > LWD activation factor (1):
- LWD2 (Transducin/WD40 repeat-like superfamily protein)

Multi-process regulation > circadian clock > morning element regulation > TCP20 activation factor (1):
TCP20

Multi-process regulation > circadian clock > morning element regulation > CHE repression factor (2):
- TCP11 (TCP family transcription factor)
- AT5G23280 (TCP family transcription factor)

Multi-process regulation > circadian clock > morning element regulation > TZP repression factor (1):
TZP

Identifier: 27.1.4
Parent bin: Multi-process regulation > circadian clock
Child terms with annotated genes: Multi-process regulation > circadian clock > morning element regulation > LWD activation factor (1); Multi-process regulation > circadian clock > morning element regulation > TCP20 activation factor (1); Multi-process regulation > circadian clock > morning element regulation > CHE repression factor (2); Multi-process regulation > circadian clock > morning element regulation > TZP repression factor (1)
